Pyruvate fermentation to lactate in Aotus nancymaae

Class: Fermentation. Proteins placed by automatic annotation (unreviewed entries).

Sub-pathway: (S)-lactate from pyruvate
Step 1 of 1: L-lactate dehydrogenase (EC 1.1.1.27). Genes: ENSANAG00000002241.1 (A0A2K5BVA3), ENSANAG00000019909.1 (A0A2K5C509), ENSANAG00000020057.1 (A0A2K5C5P8), ENSANAG00000023203.1 (A0A2K5CNZ4), ENSANAG00000024776.1 (A0A2K5CYG8), ENSANAG00000025631.1 (A0A2K5D3I8), ENSANAG00000028369.1 (A0A2K5DJN2), ENSANAG00000029132.1 (A0A2K5DP67), ENSANAG00000029822.1 (A0A2K5DT98), ENSANAG00000030706.1 (A0A2K5DYM9), ENSANAG00000031606.1 (A0A2K5E2N9), ENSANAG00000037671.1 (A0A2K5F5A6), ENSANAG00000037705.1 (A0A2K5F5H7)
  (S)-lactate + NAD(+) = pyruvate + NADH + H(+) [RHEA:23444]
